753.27 (emmamglass/PATHGENN): Starch and sucrose metabolism
Organism: Pasteurella canis
15 reactions and 18 genes.
The model file names no subsystems; reactions are grouped by the subsystem or pathway that their identifiers have in BiGG, VMH, KEGG or MetaCyc, so a group may be only a fragment of its pathway.
The model names genes by KEGG entries, such as pmv:PMCN06_0570. These are probably homologs, not this organism's own genes.

1. 1,4-alpha-D-Glucan:orthophosphate alpha-D-glucosyltransferase (rxn31426_c), EC 2.4.1.1
   Glucose-1-phosphate + Amylose ⇌ Starch + Phosphate  (cytosol)
   Genes: pdag:4362423_00820 or pdag:4362423_00817 or pmv:PMCN06_0570

2. maltose glucohydrolase (rxn32595_c), EC 3.2.1.20
   Maltose + H2O ⇌ 2 ALPHA-D-GLUCOSE  (cytosol)
   Genes: laci:CW733_16145

3. R06088 (rxn28256_c), EC 3.2.1.20, 3.2.1.26, 3.2.1.48
   H2O + Sucrose ⇌ FRUCTOSE + ALPHA-D-GLUCOSE  (cytosol)
   Genes: laci:CW733_16145 or pdag:4362423_01999 or kpj:N559_3834

4. Alpha,Alpha-Trehalose-6-Phosphate Phosphoglucohydrolase (rxn15073_c), EC 3.2.1.122
   Trehalose 6-phosphate + H2O ⇌ ALPHA-D-GLUCOSE + 6-O-phosphonato-alpha-D-glucopyranose  (cytosol)
   Genes: pdag:4362423_01365

5. Hexokinase (rxn38344_c), EC 2.7.1.1, 2.7.1.4
   ATP + FRUCTOSE ⇌ ADP + H+ + 6-O-phosphonato-beta-D-fructofuranose  (cytosol)
   Genes: pdag:4362423_01914 or gle:CJD39_11375

6. UDP glucuronic epimerase (rxn38824_c), EC 5.1.3.6
   UDPglucuronate ⇌ UDPgalacturonate  (cytosol)
   Genes: deo:CAY53_10930

7. D-Glucoside glucohydrolase (rxn06403_c), EC 3.2.1.21
   D-Glucoside + H2O ⇌ ROH + D-Glucose  (cytosol)
   Genes: noa:BKM31_32915 or now:GBF35_11770

8. Cellobiose Glucohydrolase (rxn33580_c), EC 3.2.1.21
   CELB + H2O ⇌ 2 beta-D-Glucose  (cytosol)
   Genes: noa:BKM31_32915 or now:GBF35_11770

9. Adenosine Diphosphate Glucose Pyrophosphorylase (rxn19776_c), EC 2.7.7.27
   ATP + Glucose-1-phosphate → ADPglucose + PPi  (cytosol)
   Genes: pdag:4362423_00819

10. beta-D-Glucose 1-phosphate 1,6-phosphomutase (rxn01967_c), EC 5.4.2.6
   beta-D-Glucose 1-phosphate ⇌ beta-D-Glucose 6-phosphate  (cytosol)
   Genes: sus:Acid_6358

11. rxn11965 (rxn11965_c), EC 2.7.1.69
   TRHL + Protein N-pros-phosphohistidine ⇌ Trehalose 6-phosphate + Protein histidine  (cytosol)
   Genes: pmp:Pmu_13240 or pdag:4362423_00570

12. R06212 (rxn15604_c), EC 2.7.1.69
   Sucrose + Protein N-pros-phosphohistidine ⇌ 6-Phosphosucrose + Protein histidine  (cytosol)
   Genes: pmu:PM1846

13. Beta-Fructofuranosidase (rxn30018_c), EC 3.2.1.26
   6-Phosphosucrose + H2O ⇌ D-glucose-6-phosphate + D-Fructose  (cytosol)
   Genes: pdag:4362423_01999 or kpj:N559_3834

14. Sucrose-Phosphatase (rxn31919_c), EC 3.1.3.24
   H2O + 6-Phosphosucrose → Phosphate + Sucrose  (cytosol)
   Genes: nhl:Nhal_2558

15. Protein-N(pai)-phosphohistidine:sugar N(pai)-phosphotransferase (rxn15449_c), EC 2.7.1.69
   Maltose + Protein N-pros-phosphohistidine ⇌ maltose-6-phosphate + Protein histidine  (cytosol)
   Genes: pdag:4362423_00570